Organism: Lactococcus termiticola. Proteins placed by automatic annotation (unreviewed entries).

Sub-pathway: CoA from (R)-pantothenate
Step 1 of 5: pantothenate kinase (EC 2.7.1.33). Genes: coaA (NtB2_00493, A0A2R5HED3)
  (R)-pantothenate + ATP = (R)-4'-phosphopantothenate + ADP + H(+) [RHEA:16373]
Step 4 of 5: pantetheine-phosphate adenylyltransferase (EC 2.7.7.3). Genes: coaD (NtB2_00931, A0A2R5HFH9)
  (R)-4'-phosphopantetheine + ATP + H(+) = 3'-dephospho-CoA + diphosphate [RHEA:19801]
Step 5 of 5: dephospho-CoA kinase (EC 2.7.1.24). Genes: coaE (NtB2_00312, A0A2R5HJ60)
  3'-dephospho-CoA + ATP = ADP + CoA + H(+) [RHEA:18245]

Pathway: coenzyme A biosynthesis (cofactor biosynthesis) in Lactococcus termiticola.
